Pathway: Butanoate metabolism - Stutzerimonas frequens
KEGG pathway psed00650
Organism: Stutzerimonas frequens (Prokaryotes > Bacteria > other Gammaproteobacteria > Stutzerimonas)
Genes are placed on KEGG's reference pathway by orthology. The organism may not use every step.
Only part of this genome's gene assignments is listed here.
Class: Metabolism > Carbohydrate metabolism

Ketone body biosynthesis, acetyl-CoA => acetoacetate/3-hydroxybutyrate/acetone (module M00088, partly present)
(1) Acetyl-CoA <=> Acetoacetyl-CoA. 2 Acetyl-CoA <=> CoA + Acetoacetyl-CoA (R00238, EC 2.3.1.9). Catalysed by acetyl-CoA C-acetyltransferase: DM292_02610, DM292_09910, DM292_17535, DM292_17550.
(2) Acetoacetyl-CoA + Acetyl-CoA => (S)-3-Hydroxy-3-methylglutaryl-CoA. Reaction R01978.
(3) (S)-3-Hydroxy-3-methylglutaryl-CoA => Acetoacetate + Acetyl-CoA. (S)-3-Hydroxy-3-methylglutaryl-CoA <=> Acetyl-CoA + Acetoacetate (R01360, EC 4.1.3.4). Catalysed by hydroxymethylglutaryl-CoA lyase: DM292_02625, DM292_11055.
(4) Acetoacetate <=> (R)-3-Hydroxybutanoate. (R)-3-Hydroxybutanoate + NAD+ <=> Acetoacetate + NADH + H+ (R01361, EC 1.1.1.30). Catalysed by 3-hydroxybutyrate dehydrogenase: DM292_09430, DM292_14970.
(5) From the product of step 3: Acetoacetate => Acetone. Reaction R01366.

Further reactions
- 4-Aminobutanoate <=> Succinate semialdehyde. 4-Aminobutanoate + 2-Oxoglutarate <=> Succinate semialdehyde + L-Glutamate (R01648, EC 2.6.1.19). Catalysed by 5-aminovalerate/4-aminobutyrate aminotransferase: DM292_15600.
- Succinate semialdehyde => Succinate. Succinate semialdehyde + NAD+ + H2O <=> Succinate + NADH + H+ (R00713, EC 1.2.1.16). Catalysed by succinate-semialdehyde dehydrogenase / glutarate-semialdehyde dehydrogenase: DM292_15605, DM292_18635.
- Succinate semialdehyde => Succinate. Succinate semialdehyde + NADP+ + H2O <=> Succinate + NADPH + H+ (R00714, EC 1.2.1.16, 1.2.1.79). Catalysed by succinate-semialdehyde dehydrogenase / glutarate-semialdehyde dehydrogenase: DM292_15605, DM292_18635.
- Acetoacetate <=> Acetoacetyl-CoA. Succinyl-CoA + Acetoacetate <=> Succinate + Acetoacetyl-CoA (R00410, EC 2.8.3.5). Catalysed by 3-oxoacid CoA-transferase subunit A: DM292_02620; 3-oxoacid CoA-transferase subunit B: DM292_02615.
- Succinate <=> Fumarate. Quinone + Succinate <=> Hydroquinone + Fumarate (R02164, EC 1.3.5.1). Catalysed by succinate dehydrogenase flavoprotein subunit: DM292_10115; succinate dehydrogenase iron-sulfur subunit: sdhB (DM292_10110); succinate dehydrogenase cytochrome b subunit: sdhC (DM292_10125); succinate dehydrogenase membrane anchor subunit: sdhD (DM292_10120).
- Pyruvate => (S)-2-Acetolactate. (S)-2-Acetolactate + CO2 <=> 2 Pyruvate (R00226, EC 2.2.1.6). Catalysed by acetolactate synthase I/II/III large subunit: DM292_02330; acetolactate synthase I/III small subunit: DM292_02335.
- (R)-Acetoin <=> (R,R)-Butane-2,3-diol. (R,R)-Butane-2,3-diol + NAD+ <=> (R)-Acetoin + NADH + H+ (R02946, EC 1.1.1.4). Catalysed by (R,R)-butanediol dehydrogenase / meso-butanediol dehydrogenase / diacetyl reductase: DM292_04345.
- Diacetyl => (R)-Acetoin. (R)-Acetoin + NAD+ <=> Diacetyl + NADH + H+ (R02855, EC 1.1.1.303). Catalysed by (R,R)-butanediol dehydrogenase / meso-butanediol dehydrogenase / diacetyl reductase: DM292_04345.
- Butanoyl-CoA => Crotonoyl-CoA. Butanoyl-CoA + FAD <=> FADH2 + Crotonoyl-CoA (R01175, EC 1.3.8.1). Catalysed by butyryl-CoA dehydrogenase: DM292_09905.
- Crotonoyl-CoA <=> (S)-3-Hydroxybutanoyl-CoA. (S)-3-Hydroxybutanoyl-CoA <=> Crotonoyl-CoA + H2O (R03026, EC 4.2.1.17). Catalysed by enoyl-CoA hydratase: DM292_09870, DM292_17555; 3-hydroxyacyl-CoA dehydrogenase / enoyl-CoA hydratase / 3-hydroxybutyryl-CoA epimerase / enoyl-CoA isomerase: fadB (DM292_11015).
- (S)-3-Hydroxybutanoyl-CoA <=> Acetoacetyl-CoA. (S)-3-Hydroxybutanoyl-CoA + NAD+ <=> Acetoacetyl-CoA + NADH + H+ (R01975, EC 1.1.1.35). Catalysed by 3-hydroxyacyl-CoA dehydrogenase / enoyl-CoA hydratase / 3-hydroxybutyryl-CoA epimerase / enoyl-CoA isomerase: fadB; 3-hydroxyacyl-CoA dehydrogenase: DM292_18625.
- (S)-3-Hydroxybutanoyl-CoA <=> Acetoacetyl-CoA. (S)-3-Hydroxybutanoyl-CoA + NADP+ <=> Acetoacetyl-CoA + NADPH + H+ (R01976, EC 1.1.1.157). Catalysed by 3-hydroxybutyryl-CoA dehydrogenase: DM292_16330, DM292_17575.
- (S)-3-Hydroxybutanoyl-CoA <=> (R)-3-Hydroxybutanoyl-CoA (R03276, EC 5.1.2.3). Catalysed by 3-hydroxyacyl-CoA dehydrogenase / enoyl-CoA hydratase / 3-hydroxybutyryl-CoA epimerase / enoyl-CoA isomerase: fadB.
- (R)-3-Hydroxybutanoyl-CoA <=> Crotonoyl-CoA. (R)-3-Hydroxybutanoyl-CoA <=> Crotonoyl-CoA + H2O (R03027, EC 4.2.1.55). Catalysed by 3-hydroxybutyryl-CoA dehydratase: DM292_03920.
- 2-Hydroxyglutarate <=> 2-Hydroxyglutaryl-CoA. Acetyl-CoA + 2-Hydroxyglutarate <=> Acetate + 2-Hydroxyglutaryl-CoA (R04000, EC 2.8.3.12). Catalysed by glutaconate CoA-transferase, subunit A: DM292_13025; glutaconate CoA-transferase, subunit B: DM292_13020.
- Glutaconyl-1-CoA => Crotonoyl-CoA. Glutaconyl-1-CoA <=> Crotonoyl-CoA + CO2 (R03028, EC 1.3.8.6, 7.2.4.5). Catalysed by carboxybiotin decarboxylase: DM292_12550.
- Succinyl-CoA <=> Succinate. Succinyl-CoA + Acetate <=> Acetyl-CoA + Succinate (R10343, EC 2.8.3.18). Catalysed by succinyl-CoA:acetate CoA-transferase: DM292_00525, DM292_04750.
- meso-2,3-Butanediol <=> (S)-Acetoin. meso-2,3-Butanediol + NAD+ <=> (S)-Acetoin + NADH + H+ (R10504, EC 1.1.1.-). Catalysed by (R,R)-butanediol dehydrogenase / meso-butanediol dehydrogenase / diacetyl reductase: DM292_04345.
